MapMan bin: Photosynthesis > photophosphorylation > cytochrome b6/f complex > assembly > CCS cytochrome f/c6 maturation system (system II)
Species: Vaccinium macrocarpon
Database: MapMan bin assignment (PLAZA 5.0)
Identifier: 1.1.2.9.2
Parent bin: Photosynthesis > photophosphorylation > cytochrome b6/f complex > assembly
Child terms with annotated genes: Photosynthesis > photophosphorylation > cytochrome b6/f complex > assembly > CCS cytochrome f/c6 maturation system (system II) > assembly factor (Ccs1/CcsB) (1); Photosynthesis > photophosphorylation > cytochrome b6/f complex > assembly > CCS cytochrome f/c6 maturation system (system II) > assembly factor (Ccs5/CcdA) (1)

Photosynthesis > photophosphorylation > cytochrome b6/f complex > assembly > CCS cytochrome f/c6 maturation system (system II) > assembly factor (Ccs1/CcsB) (1):
vmacro19441

Photosynthesis > photophosphorylation > cytochrome b6/f complex > assembly > CCS cytochrome f/c6 maturation system (system II) > assembly factor (Ccs5/CcdA) (1):
vmacro09559
